EMBL GEMs Holophaga foetida DSM 6591: Valine, leucine and isoleucine degradation
Organism: Holophaga foetida DSM 6591
5 reactions and 2 genes.
The model file names no subsystems; reactions are grouped by the subsystem or pathway that their identifiers have in BiGG, VMH, KEGG or MetaCyc, so a group may be only a fragment of its pathway.

- H2O + 2-Methylprop-2-enoyl-CoA -> (S)-3-Hydroxyisobutyryl-CoA in the cytosol. 3-hydroxyacyl-CoA dehydratase (3-hydroxyisobutyryl-CoA) (mitochondria) (EC 4.2.1.17), no gene assigned.
- H2O + Trans-2-Methylbut-2-enoyl-CoA <-> (S)-3-Hydroxy-2-methylbutyryl-CoA in the cytosol. 2 Methylprop 2 enoyl CoA  2 Methylbut 2 enoyl CoA (EC 4.2.1.17), encoded by WP_005032706.1.
- NAD+ + (S)-3-Hydroxy-2-methylbutyryl-CoA <-> H+ + NADH + 2-Methyl-3-acetoacetyl-CoA in the cytosol. 3 hydroxyacyl CoA dehydrogenase  2 Methylacetoacetyl CoA (EC 1.1.1.35), no gene assigned.
- CoA + 2-Methyl-3-acetoacetyl-CoA -> Acetyl-CoA + Propanoyl-CoA in the cytosol. 2-Methylacetyl-CoA thiolase (EC 2.3.1.9), encoded by WP_005034871.1.
- (S)-3-Methyl-2-oxopentanoate + CoA + NAD+ -> CO2 + NADH + 2-Methylbutanoyl-CoA in the cytosol. 2-oxoisovalerate dehydrogenase (acylating; 3-methyl-2-oxopentanoate) (EC 1.2.1.25), no gene assigned.

Genes: WP_005032706.1, WP_005034871.1